MapMan bin: Amino acid metabolism > polyamine metabolism
Species: Solanum tuberosum
Database: MapMan bin assignment (Mercator4 v7, UniTato)
Identifier: 4.8
Parent bin: Amino acid metabolism
Child terms with annotated genes: Amino acid metabolism > polyamine metabolism > putrescine biosynthesis (11); 4 > 8 > 2 (11); Amino acid metabolism > polyamine metabolism > cadaverine biosynthesis (3); Amino acid metabolism > polyamine metabolism > polyamine conjugation (16); 4 > 8 > 5 (5); Amino acid metabolism > polyamine metabolism > polyamine degradation (15)

Amino acid metabolism > polyamine metabolism > putrescine biosynthesis (11):
Soltu.DM.03G019040 Soltu.DM.03G019070 Soltu.DM.01G031820 Soltu.DM.01G031810 Soltu.DM.03G019080 Soltu.DM.11G021960 Soltu.DM.10G016630 Soltu.DM.01G050280 Soltu.DM.12G012700 Soltu.DM.03G019110 Soltu.DM.04G037160

4 > 8 > 2 (11):
Soltu.DM.03G022720 Soltu.DM.08G012380 Soltu.DM.06G015670 Soltu.DM.02G030190 Soltu.DM.01G007790 Soltu.DM.05G001840 Soltu.DM.05G008090 Soltu.DM.07G012350 Soltu.DM.01G023620 Soltu.DM.09G024210 Soltu.DM.04G013110

Amino acid metabolism > polyamine metabolism > cadaverine biosynthesis (3):
- Soltu.DM.07G005960
- Soltu.DM.11G020230
- Soltu.DM.11G020260

Amino acid metabolism > polyamine metabolism > polyamine conjugation (16):
- LOC107062536 (probable acetyltransferase NATA1-like)
- PGSC0003DMG406000020
- Soltu.DM.07G005920
- Soltu.DM.08G001770
- Soltu.DM.08G001810
- Soltu.DM.08G017400
- Soltu.DM.08G017410
- Soltu.DM.08G017970
- Soltu.DM.08G017990
- Soltu.DM.08G018000
- Soltu.DM.08G018010
- Soltu.DM.08G018020
- Soltu.DM.08G018030
- Soltu.DM.08G018050
- Soltu.DM.10G023480
- Sotub08g019230

4 > 8 > 5 (5):
LOC102602998 Soltu.DM.01G051350 Soltu.DM.08G003390 Soltu.DM.08G021150 Soltu.DM.08G024060

Amino acid metabolism > polyamine metabolism > polyamine degradation (15):
- Soltu.DM.01G027080
- Soltu.DM.02G020890
- Soltu.DM.03G000200
- Soltu.DM.03G002990
- Soltu.DM.03G016020
- Soltu.DM.05G013880
- Soltu.DM.07G011640
- Soltu.DM.07G014310
- Soltu.DM.08G025840
- Soltu.DM.08G025870
- Soltu.DM.09G024260
- Soltu.DM.09G024270
- Soltu.DM.09G027140
- Soltu.DM.12G023960
- Soltu.DM.12G025820
